IMP biosynthesis via salvage pathway in Rhodococcus ruber BKS 20-38

Class: Purine metabolism. Proteins placed by automatic annotation (unreviewed entries).

Sub-pathway: IMP from hypoxanthine
Step 1 of 1: hypoxanthine phosphoribosyltransferase (EC 2.4.2.8). Genes: G352_21011 (M2ZCP6)
  IMP + diphosphate = hypoxanthine + 5-phospho-alpha-D-ribose 1-diphosphate [RHEA:17973]
  GMP + diphosphate = guanine + 5-phospho-alpha-D-ribose 1-diphosphate [RHEA:25424]
